Menaquinone biosynthesis in Sulfurivermis fontis JG42

Genome GCF_004001245.1 (Gammaproteobacteria); 7 of 12 orthologous groups present.

- MenF, Isochorismate synthase (COG1169; EC 5.4.4.2): EP379_RS14360 (WP_127478459.1, 447 aa)
  chorismate = isochorismate
- MenD, 2-succinyl-5-enolpyruvyl-6-hydroxy-3-cyclohexene-1-carboxylate synthase (COG1165; EC 2.2.1.9): EP379_RS14355 (WP_127478458.1, 557 aa)
  isochorismate + 2-oxoglutarate + H(+) = 5-enolpyruvoyl-6-hydroxy-2-succinyl-cyclohex-3-ene-1-carboxylate + CO2
- MenH, 2-succinyl-6-hydroxy-2,4-cyclohexadiene-1-carboxylate synthase (COG0596; EC 4.2.99.20): EP379_RS01045 (WP_127474871.1, 253 aa), EP379_RS06905 (WP_172600406.1, 450 aa), EP379_RS13515 (WP_172600494.1, 296 aa), EP379_RS14025 (WP_127478937.1, 316 aa)
  5-enolpyruvoyl-6-hydroxy-2-succinyl-cyclohex-3-ene-1-carboxylate = (1R,6R)-6-hydroxy-2-succinyl-cyclohexa-2,4-diene-1-carboxylate + pyruvate
- MenE/FadK, O-succinylbenzoic acid-CoA ligase (COG0318; EC 6.2.1.26): EP379_RS14340 (WP_127478455.1, 448 aa), EP379_RS15055 (WP_127478552.1, 726 aa)
  2-succinylbenzoate + ATP + CoA = 2-succinylbenzoyl-CoA + AMP + diphosphate
- MenB, 1,4-dihydroxy-2-naphthoyl-CoA synthase (COG0447; EC 4.1.3.36): EP379_RS14350 (WP_127478457.1, 279 aa)
  2-succinylbenzoyl-CoA + H(+) = 1,4-dihydroxy-2-naphthoyl-CoA + H2O
- FadM, 1,4-dihydroxy-2-naphthoyl-CoA hydrolase (COG0824; EC 3.1.2.28): EP379_RS10470 (WP_127478890.1, 137 aa), EP379_RS14370 (WP_127478461.1, 137 aa)
  1,4-dihydroxy-2-naphthoyl-CoA + H2O = 1,4-dihydroxy-2-naphthoate + CoA + H(+)
- MenA, 1,4-dihydroxy-2-naphthoate polyprenyltransferase (COG1575; EC 2.5.1.74): EP379_RS14365 (WP_127478460.1, 299 aa)
  an all-trans-polyprenyl diphosphate + 1,4-dihydroxy-2-naphthoate + H(+) = a 2-demethylmenaquinol + CO2 + diphosphate
Not found in this genome: MenC (COG1441), MqnA (COG1427), Add (COG1816), MtnN (COG0775), MqnD (COG2107)
